# Vang0524s00010 targets

Organism: Vigna angularis
Source: PlantRegMap
Method: promoter motif matches that lie in conserved elements or pass the FunTFBS conservation filter

Targets with a functional binding site (FunTFBS) (15):
Vang0002ss00590, Vang0010ss00340, Vang0010ss02630, Vang0022ss04260, Vang0045ss00960, Vang0057s00410, Vang0057s00450, Vang0172s00050, Vang01g08100, Vang04g09780, Vang04g12730, Vang04g17220, Vang05g02760, Vang06g04480, Vang08g03510

Targets with a motif in a conserved element (73):
Vang06g07510, Vang07g05330, Vang02g11040, Vang0084s00480, Vang0174s00100, Vang08g01330, Vang02g11000, Vang06g18370, Vang06g24060, Vang06g05950, Vang03g01990, Vang01g06000, Vang06g02320, Vang0300s00180, Vang06g25780, Vang0032ss01700, Vang04g16650, Vang0090s00530, Vang09g06160, Vang0039ss01310, Vang07g04010, Vang0058ss00630, Vang01g06770, Vang03g06400, Vang0155s00350,
Vang0005s01530, Vang0183s00010, Vang0364s00060, Vang02g07170, Vang1384s00010, Vang10g03310, Vang0065ss00020, Vang05g01640, Vang02g03990, Vang02g06420, Vang0070s00290, Vang0878s00010, Vang06g25690, Vang10g01270, Vang0996s00020, Vang02g10990, Vang0010ss01640, Vang03g10460, Vang06g10950, Vang0005s00270, Vang05g07130, Vang06g18850, Vang03g09820, Vang0997s00020, Vang05g06510,
Vang0718s00030, Vang11g06570, Vang06g17220, Vang0010ss02770, Vang0022ss04370, Vang0010ss02890, Vang09g07580, Vang05g06620, Vang11g17800, Vang0483s00110, Vang11g13150, Vang02g06350, Vang01g16090, Vang02g10960, Vang0509s00040, Vang06g23250, Vang06g15700, Vang04g03500, Vang0221s00260, Vang08g05170, Vang05g00690, Vang01g10490, Vang0121s00080
